EIF5A hypusination in Smittium culicis

Class: Protein modification. Proteins placed by automatic annotation (unreviewed entries).

Member: deoxyhypusine monooxygenase (EC 1.14.99.29). Genes: LIA1 (AYI70_g10940, A0A1R1X459), LIA1 (AYI69_g1486, A0A1R1YQ51)
  [eIF5A protein]-deoxyhypusine + AH2 + O2 = [eIF5A protein]-hypusine + A + H2O [RHEA:14101]
